A KEGG organism pathway
Organism: Vallitalea guaymasensis (Prokaryotes > Bacteria > Clostridia > Vallitalea)
Derived from the reference map by orthology, which does not show that the pathway is active here.

## Reactions
  L-Glutamate => L-Glutamyl 5-phosphate. ATP + L-Glutamate <=> ADP + L-Glutamyl 5-phosphate (R00239, EC 2.7.2.11). Catalysed by glutamate 5-kinase: proB (HYG85_23380).
  L-Glutamyl 5-phosphate => L-Glutamate 5-semialdehyde. L-Glutamate 5-semialdehyde + Orthophosphate + NADP+ <=> L-Glutamyl 5-phosphate + NADPH + H+ (R03313, EC 1.2.1.41). Catalysed by glutamate-5-semialdehyde dehydrogenase: HYG85_23360.

This pathway is Carbapenem biosynthesis - Vallitalea guaymasensis.
KEGG pathway vgu00332
Class: Metabolism > Biosynthesis of other secondary metabolites

Carbapenems are broad-spectrum beta-lactam antibiotics, which are often considered as the antibiotics of last resort. A naturally occurring carbapenem, thienamycin, was first discovered in Streptomyces cattleya. This diagram shows how a simple carbapenem, carbapenem-3-carboxylate, is synthesized from malonyl-CoA and pyrroline-5-carboxylate. For structurally complex carbapenems, such as thienamycin, olivanic acid, epi-thienamycin and carbapenems of the OA-6129 group, uncertainty remains about the mechanism and timing for the inversion of the C-5 carbapenam bridgehead, the desaturation of the C-2/C-3 bond and the attachment of the C-2 and C-6 side chains.
